Pathway: Nicotinate and nicotinamide metabolism - Ectopseudomonas chengduensis
KEGG pathway pche00760
Organism: Ectopseudomonas chengduensis (Prokaryotes > Bacteria > other Gammaproteobacteria > Ectopseudomonas)
The steps and any description are KEGG's general ones. This genome's genes are matched to them by orthology.
Class: Metabolism > Metabolism of cofactors and vitamins

NAD biosynthesis, aspartate => quinolinate => NAD (module M00115, complete in this genome)
(1) L-Aspartate => Iminoaspartate. L-Aspartate + Oxygen <=> Iminoaspartate + Hydrogen peroxide (R00481, EC 1.4.3.16). Catalysed by L-aspartate oxidase: nadB (QYM18_15055).
(2) Iminoaspartate => Quinolinate. Quinolinate + 2 H2O + Orthophosphate <=> Iminoaspartate + Glycerone phosphate (R04292, EC 2.5.1.72). Catalysed by quinolinate synthase: nadA (QYM18_14095).
(3) Quinolinate => Nicotinate D-ribonucleotide. Nicotinate D-ribonucleotide + Diphosphate + CO2 <=> Quinolinate + 5-Phospho-alpha-D-ribose 1-diphosphate (R03348, EC 2.4.2.19). Catalysed by nicotinate-nucleotide pyrophosphorylase (carboxylating): nadC (QYM18_11685).
(4) Nicotinate D-ribonucleotide <=> Deamino-NAD+. ATP + Nicotinate D-ribonucleotide <=> Diphosphate + Deamino-NAD+ (R03005, EC 2.7.7.1, 2.7.7.18). Catalysed by nicotinate-nucleotide adenylyltransferase: nadD (QYM18_03640); HTH-type transcriptional regulator, transcriptional repressor of NAD biosynthesis genes: QYM18_15540.
(5) Deamino-NAD+ => NAD+. ATP + Deamino-NAD+ + Ammonia <=> AMP + Diphosphate + NAD+ (R00189, EC 6.3.1.5). Catalysed by NAD+ synthase: nadE (QYM18_14750).

Further reactions
Succinate semialdehyde => Succinate. Succinate semialdehyde + NAD+ + H2O <=> Succinate + NADH + H+ (R00713, EC 1.2.1.16). Catalysed by succinate-semialdehyde dehydrogenase / glutarate-semialdehyde dehydrogenase: gabD (QYM18_04625), gabD (QYM18_08875).
Succinate semialdehyde => Succinate. Succinate semialdehyde + NADP+ + H2O <=> Succinate + NADPH + H+ (R00714, EC 1.2.1.16, 1.2.1.79). Catalysed by succinate-semialdehyde dehydrogenase / glutarate-semialdehyde dehydrogenase: gabD.
Nicotinate D-ribonucleotide <=> Nicotinate. Nicotinate D-ribonucleotide + Diphosphate + ADP + Orthophosphate <=> Nicotinate + 5-Phospho-alpha-D-ribose 1-diphosphate + ATP + H2O + H+ (R01724, EC 6.3.4.21). Catalysed by nicotinate phosphoribosyltransferase: pncB (QYM18_14755).
Nicotinate D-ribonucleotide => Nicotinate D-ribonucleoside. Nicotinate D-ribonucleotide + H2O <=> Nicotinate D-ribonucleoside + Orthophosphate (R03346, EC 3.1.3.5). Catalysed by 5'-nucleotidase: QYM18_20700; 5'/3'-nucleotidase: surE (QYM18_23730); 5'-nucleotidase / UDP-sugar diphosphatase: QYM18_12840.
Deamino-NAD+ => Nicotinate D-ribonucleotide. Deamino-NAD+ + H2O <=> AMP + Nicotinate D-ribonucleotide (R03004, EC 3.6.1.22, 3.6.1.9). Catalysed by NAD+ diphosphatase: nudC (QYM18_21005); nucleoside triphosphate diphosphatase: mazG (QYM18_16650).
Nicotinamide => Nicotinate. Nicotinamide + H2O <=> Nicotinate + Ammonia (R01268, EC 3.5.1.19). Catalysed by nicotinamidase/pyrazinamidase: QYM18_14760.
NAD+ => Nicotinamide D-ribonucleotide. NAD+ + H2O <=> AMP + Nicotinamide D-ribonucleotide (R00103, EC 3.6.1.22, 3.6.1.9). Catalysed by NAD+ diphosphatase: nudC; nucleoside triphosphate diphosphatase: mazG.
Nicotinamide D-ribonucleotide <=> NAD+. ATP + Nicotinamide D-ribonucleotide <=> Diphosphate + NAD+ (R00137, EC 2.7.7.1, 2.7.7.18). Catalysed by nicotinate-nucleotide adenylyltransferase: nadD; HTH-type transcriptional regulator, transcriptional repressor of NAD biosynthesis genes: QYM18_15540.
NAD+ => NADP+. ATP + NAD+ <=> ADP + NADP+ (R00104, EC 2.7.1.23). Catalysed by NAD+ kinase: QYM18_23285.
NAD+ <=> NADP+. NADPH + NAD+ <=> NADP+ + NADH (R00112, EC 1.6.1.1). Catalysed by NAD(P) transhydrogenase: sthA (QYM18_15810).
NAD+ => Nicotinamide. NAD+ + Histone N6-acetyl-L-lysine + H2O <=> Nicotinamide + Histone-L-lysine + O-Acetyl-ADP-ribose + H+ (R10633, EC 2.3.1.286). Catalysed by NAD-dependent protein deacetylase/lipoamidase: cobB (QYM18_11745).
NAD+ => Nicotinamide. NAD+ + Protein N6-acetyl-L-lysine + H2O <=> Nicotinamide + Protein lysine + O-Acetyl-ADP-ribose + H+ (R10634, EC 2.3.1.286). Catalysed by NAD-dependent protein deacetylase/lipoamidase: cobB.
NAD+ <=> NADP+. NADPH + NAD+ + H+ <=> NADP+ + NADH + H+ (R13176, EC 7.1.1.1). Catalysed by proton-translocating NAD(P)+ transhydrogenase subunit alpha: QYM18_06840, QYM18_06845; proton-translocating NAD(P)+ transhydrogenase subunit beta: QYM18_06850.
Nicotinamide D-ribonucleotide => Nicotinate D-ribonucleotide. Nicotinamide D-ribonucleotide + H2O <=> Nicotinate D-ribonucleotide + Ammonia (R02322, EC 3.5.1.42). Catalysed by nicotinamide-nucleotide amidase: QYM18_20255, QYM18_23690.
Nicotinamide D-ribonucleotide => Nicotinamide-beta-riboside. Nicotinamide D-ribonucleotide + H2O <=> Nicotinamide-beta-riboside + Orthophosphate (R02323, EC 3.1.3.5). Catalysed by 5'-nucleotidase: QYM18_20700; 5'/3'-nucleotidase: surE; 5'-nucleotidase / UDP-sugar diphosphatase: QYM18_12840.
Nicotinamide-beta-riboside => Nicotinamide D-ribonucleotide. ATP + Nicotinamide-beta-riboside <=> ADP + Nicotinamide D-ribonucleotide (R02324, EC 2.7.1.22). Catalysed by HTH-type transcriptional regulator, transcriptional repressor of NAD biosynthesis genes: QYM18_15540.

Modules complete in this genome
NAD biosynthesis, aspartate => quinolinate => NAD (M00115)
